Organism: Streptomyces zagrosensis. Proteins placed by automatic annotation (unreviewed entries).

Other members. Genes: pafA (FHS42_005943, A0A7W9V1E1)

Pathway: protein pupylation (protein modification) in Streptomyces zagrosensis.
